Phenylacetate degradation in Tangfeifania diversioriginum

Class: Aromatic compound metabolism. Proteins placed by automatic annotation (unreviewed entries).

Member: phenylacetate--CoA ligase (EC 6.2.1.30). Genes: SAMN05444280_11857 (A0A1M6IZX9)
  2-phenylacetate + ATP + CoA = phenylacetyl-CoA + AMP + diphosphate [RHEA:20956]
